Isopentenyl diphosphate biosynthesis via DXP pathway in Pyrus ussuriensis x Pyrus communis

Class: Isoprenoid biosynthesis. Proteins placed by automatic annotation (unreviewed entries).

Sub-pathway: isopentenyl diphosphate from 1-deoxy-D-xylulose 5-phosphate
Step 1 of 6: 1-deoxy-D-xylulose-5-phosphate reductoisomerase (EC 1.1.1.267). Genes: D8674_012515 (A0A5N5G2H6), D8674_029609 (A0A5N5I4M0)
  2-C-methyl-D-erythritol 4-phosphate + NADP(+) = 1-deoxy-D-xylulose 5-phosphate + NADPH + H(+) [RHEA:13717]
Step 4 of 6: 2-C-methyl-D-erythritol 2,4-cyclodiphosphate synthase (EC 4.6.1.12). Genes: D8674_011847 (A0A5N5FZV0), D8674_011843 (A0A5N5FZW3), D8674_011841 (A0A5N5FZZ6), D8674_029043 (A0A5N5HY10)
  4-CDP-2-C-methyl-D-erythritol 2-phosphate = 2-C-methyl-D-erythritol 2,4-cyclic diphosphate + CMP [RHEA:23864]

Not placed at a step:
Other members. Genes: D8674_042700 (A0A5N5HLF1)
